Heme biosynthesis in Candidatus Fokinia solitaria

Genome GCF_003072485.1 (Alphaproteobacteria); 2 of 14 orthologous groups present.

- GlnS, Glutamyl-tRNA synthetase (COG0008; EC 6.1.1.17): Fsol_RS01955 (WP_108673222.1, 481 aa), Fsol_RS03400 (WP_108673479.1, 523 aa)
- HemN, Coproporphyrinogen III oxidase, SAM-dependent (COG0635; EC 1.3.98.3): Fsol_RS03300 (WP_108673463.1, 386 aa)
Not found in this genome: HemA (COG0373), HemL (COG0001), HemB (COG0113), HemC (COG0181), HemD (COG1587), HemE (COG0407), HemF (COG0408), FldA (COG0716), HemY (COG1232), HemJ (COG1981), HemH (COG0276), CysG2 (COG1648)
